A KEGG organism pathway
Organism: Corynebacterium ureicelerivorans (Prokaryotes > Bacteria > Actinomycetota > Corynebacterium)
The steps and any description are KEGG's general ones. This genome's genes are matched to them by orthology.

[Reaction sequence 1]
1) IMP => Xanthosine 5'-phosphate. IMP + NAD+ + H2O <=> Xanthosine 5'-phosphate + NADH + H+ (R01130, EC 1.1.1.205). Catalysed by IMP dehydrogenase: CUREI_01930, CUREI_01935.
2) Xanthosine 5'-phosphate => GMP. ATP + Xanthosine 5'-phosphate + Ammonia <=> AMP + Diphosphate + GMP (R01230, EC 6.3.5.2). Catalysed by GMP synthase (glutamine-hydrolysing): CUREI_01940, CUREI_06295. Alternatively: ATP + Xanthosine 5'-phosphate + L-Glutamine + H2O <=> AMP + Diphosphate + GMP + L-Glutamate (R01231, EC 6.3.5.2). Catalysed by GMP synthase (glutamine-hydrolysing): CUREI_01940, CUREI_06295.
3) GMP <=> GDP. ATP + GMP <=> ADP + GDP (R00332, EC 2.7.4.8). Catalysed by guanylate kinase: CUREI_06550.
4) GDP <=> GTP. ATP + GDP <=> ADP + GTP (R00330, EC 2.7.4.6). Catalysed by nucleoside-diphosphate kinase: CUREI_08850.

[Reaction sequence 2]
1) IMP => N6-(1,2-Dicarboxyethyl)-AMP. GTP + IMP + L-Aspartate <=> GDP + Orthophosphate + N6-(1,2-Dicarboxyethyl)-AMP (R01135, EC 6.3.4.4). Catalysed by adenylosuccinate synthase: CUREI_10025.
2) N6-(1,2-Dicarboxyethyl)-AMP => AMP. N6-(1,2-Dicarboxyethyl)-AMP <=> Fumarate + AMP (R01083, EC 4.3.2.2). Catalysed by adenylosuccinate lyase: CUREI_09600.
3) AMP <=> ADP. ATP + AMP <=> 2 ADP (R00127, EC 2.7.4.3). Catalysed by adenylate kinase: CUREI_01730.
4) ADP <=> ATP. ATP + NDP <=> ADP + Nucleoside triphosphate (R00331, EC 2.7.4.6). Catalysed by nucleoside-diphosphate kinase: CUREI_08850.

[Reaction sequence 3]
1) ADP => dADP. dADP + Thioredoxin disulfide + H2O <=> Thioredoxin + ADP (R02017, EC 1.17.4.1). Catalysed by ribonucleoside-diphosphate reductase alpha chain: CUREI_09220; ribonucleoside-diphosphate reductase beta chain: CUREI_03090, CUREI_09210, CUREI_11620.
2) dADP <=> dATP. ATP + dADP <=> ADP + dATP (R01137, EC 2.7.4.6). Catalysed by nucleoside-diphosphate kinase: CUREI_08850.
3) New starting compound: GDP => dGDP. dGDP + Thioredoxin disulfide + H2O <=> GDP + Thioredoxin (R02019, EC 1.17.4.1). Catalysed by ribonucleoside-diphosphate reductase alpha chain: CUREI_09220; ribonucleoside-diphosphate reductase beta chain: CUREI_03090, CUREI_09210, CUREI_11620.
4) dGDP <=> dGTP. ATP + dGDP <=> ADP + dGTP (R01857, EC 2.7.4.6). Catalysed by nucleoside-diphosphate kinase: CUREI_08850.
5) New starting compound: CDP => dCDP. dCDP + Thioredoxin disulfide + H2O <=> Thioredoxin + CDP (R02024, EC 1.17.4.1). Catalysed by ribonucleoside-diphosphate reductase alpha chain: CUREI_09220; ribonucleoside-diphosphate reductase beta chain: CUREI_03090, CUREI_09210, CUREI_11620.
6) dCDP => dCTP. ATP + dCDP <=> ADP + dCTP (R02326, EC 2.7.4.6). Catalysed by nucleoside-diphosphate kinase: CUREI_08850.
7) New starting compound: UDP => dUDP. dUDP + Thioredoxin disulfide + H2O <=> Thioredoxin + UDP (R02018, EC 1.17.4.1). Catalysed by ribonucleoside-diphosphate reductase alpha chain: CUREI_09220; ribonucleoside-diphosphate reductase beta chain: CUREI_03090, CUREI_09210, CUREI_11620.
8) dUDP => dUTP. ATP + dUDP <=> ADP + dUTP (R02331, EC 2.7.4.6). Catalysed by nucleoside-diphosphate kinase: CUREI_08850.

[Reaction sequence 4 (genes listed for only part of it)]
1) 5-Phospho-alpha-D-ribose 1-diphosphate + L-Glutamine => 5-Phosphoribosylamine. Reaction R01072. No gene is listed for this step.
2) 5-Phosphoribosylamine => 5'-Phosphoribosylglycinamide. ATP + 5-Phosphoribosylamine + Glycine <=> ADP + Orthophosphate + 5'-Phosphoribosylglycinamide (R04144, EC 6.3.4.13). Catalysed by phosphoribosylamine---glycine ligase: CUREI_09605.
3) 5'-Phosphoribosylglycinamide => 5'-Phosphoribosyl-N-formylglycinamide. 10-Formyltetrahydrofolate + 5'-Phosphoribosylglycinamide <=> Tetrahydrofolate + 5'-Phosphoribosyl-N-formylglycinamide (R04325, EC 2.1.2.2). Catalysed by phosphoribosylglycinamide formyltransferase 1: CUREI_03670. Alternatively: Formate + ATP + 5'-Phosphoribosylglycinamide <=> ADP + Orthophosphate + 5'-Phosphoribosyl-N-formylglycinamide (R06974, EC 6.3.1.21). Catalysed by phosphoribosylglycinamide formyltransferase 2: CUREI_10020.
4) 5'-Phosphoribosyl-N-formylglycinamide => 2-(Formamido)-N1-(5'-phosphoribosyl)acetamidine. ATP + 5'-Phosphoribosyl-N-formylglycinamide + L-Glutamine + H2O <=> ADP + Orthophosphate + 2-(Formamido)-N1-(5'-phosphoribosyl)acetamidine + L-Glutamate (R04463, EC 6.3.5.3). Catalysed by phosphoribosylformylglycinamidine synthase subunit PurS: CUREI_09555; phosphoribosylformylglycinamidine synthase subunit PurQ / glutaminase: CUREI_09550; phosphoribosylformylglycinamidine synthase subunit PurL: CUREI_09545.
5) 2-(Formamido)-N1-(5'-phosphoribosyl)acetamidine => Aminoimidazole ribotide. ATP + 2-(Formamido)-N1-(5'-phosphoribosyl)acetamidine <=> ADP + Orthophosphate + Aminoimidazole ribotide (R04208, EC 6.3.3.1). Catalysed by phosphoribosylformylglycinamidine cyclo-ligase: CUREI_09525.
6) Aminoimidazole ribotide => 5-Carboxyamino-1-(5-phospho-D-ribosyl)imidazole. ATP + Aminoimidazole ribotide + HCO3- <=> ADP + Orthophosphate + 5-Carboxyamino-1-(5-phospho-D-ribosyl)imidazole (R07404, EC 6.3.4.18). Catalysed by 5-(carboxyamino)imidazole ribonucleotide synthase: CUREI_02340.
7) 5-Carboxyamino-1-(5-phospho-D-ribosyl)imidazole <=> 1-(5-Phospho-D-ribosyl)-5-amino-4-imidazolecarboxylate (R07405, EC 5.4.99.18). Catalysed by 5-(carboxyamino)imidazole ribonucleotide mutase: CUREI_02345.
8) 1-(5-Phospho-D-ribosyl)-5-amino-4-imidazolecarboxylate <=> 1-(5'-Phosphoribosyl)-5-amino-4-(N-succinocarboxamide)-imidazole. ATP + 1-(5-Phospho-D-ribosyl)-5-amino-4-imidazolecarboxylate + L-Aspartate <=> ADP + Orthophosphate + 1-(5'-Phosphoribosyl)-5-amino-4-(N-succinocarboxamide)-imidazole (R04591, EC 6.3.2.6). Catalysed by phosphoribosylaminoimidazole-succinocarboxamide synthase: CUREI_09590.
9) 1-(5'-Phosphoribosyl)-5-amino-4-(N-succinocarboxamide)-imidazole <=> 1-(5'-Phosphoribosyl)-5-amino-4-imidazolecarboxamide. 1-(5'-Phosphoribosyl)-5-amino-4-(N-succinocarboxamide)-imidazole <=> Fumarate + 1-(5'-Phosphoribosyl)-5-amino-4-imidazolecarboxamide (R04559, EC 4.3.2.2). Catalysed by adenylosuccinate lyase: CUREI_09600.
10) 1-(5'-Phosphoribosyl)-5-amino-4-imidazolecarboxamide => 1-(5'-Phosphoribosyl)-5-formamido-4-imidazolecarboxamide. 10-Formyltetrahydrofolate + 1-(5'-Phosphoribosyl)-5-amino-4-imidazolecarboxamide <=> Tetrahydrofolate + 1-(5'-Phosphoribosyl)-5-formamido-4-imidazolecarboxamide (R04560, EC 2.1.2.3). Catalysed by phosphoribosylaminoimidazolecarboxamide formyltransferase / IMP cyclohydrolase: purH (CUREI_03675).
11) 1-(5'-Phosphoribosyl)-5-formamido-4-imidazolecarboxamide <=> IMP. IMP + H2O <=> 1-(5'-Phosphoribosyl)-5-formamido-4-imidazolecarboxamide (R01127, EC 3.5.4.10). Catalysed by phosphoribosylaminoimidazolecarboxamide formyltransferase / IMP cyclohydrolase: purH.

[Reaction sequence 5 (genes listed for only part of it)]
1) AMP => IMP. Reaction R00181. No gene is listed for this step.
2) IMP => Inosine. IMP + H2O <=> Inosine + Orthophosphate (R01126, EC 3.1.3.5). Catalysed by 5'-nucleotidase: CUREI_06715; 5'-nucleotidase: CUREI_08305.
3) From the substrate of step 1: AMP => Adenosine. AMP + H2O <=> Adenosine + Orthophosphate (R00183, EC 3.1.3.5). Catalysed by 5'-nucleotidase: CUREI_06715; 5'-nucleotidase: CUREI_08305.
4) Adenosine => Inosine. Adenosine + H2O <=> Inosine + Ammonia (R01560, EC 3.5.4.4). Catalysed by purine-nucleoside/S-methyl-5'-thioadenosine phosphorylase / adenosine deaminase: CUREI_07885.
5) Inosine <=> Hypoxanthine. Inosine + Orthophosphate <=> Hypoxanthine + alpha-D-Ribose 1-phosphate (R01863, EC 2.4.2.1). Catalysed by purine-nucleoside/S-methyl-5'-thioadenosine phosphorylase / adenosine deaminase: CUREI_07885.
6) Hypoxanthine => Xanthine. Reaction R01768 or R01769. No gene is listed for this step.
7) Xanthine => Urate. Reaction R02103 or R02107. No gene is listed for this step.

[Reaction sequence 6 (genes listed for only part of it)]
1) GMP => Guanosine. GMP + H2O <=> Guanosine + Orthophosphate (R01227, EC 3.1.3.5). Catalysed by 5'-nucleotidase: CUREI_06715; 5'-nucleotidase: CUREI_08305.
2) Guanosine <=> Guanine. Guanosine + Orthophosphate <=> Guanine + alpha-D-Ribose 1-phosphate (R02147, EC 2.4.2.1). Catalysed by purine-nucleoside/S-methyl-5'-thioadenosine phosphorylase / adenosine deaminase: CUREI_07885.
3) Guanine => Xanthine. Reaction R01676. No gene is listed for this step.
4) Xanthine => Urate. Reaction R02103 or R02107. No gene is listed for this step.

[Further reactions]
- D-Ribose 5-phosphate => 5-Phospho-alpha-D-ribose 1-diphosphate. ATP + D-Ribose 5-phosphate <=> AMP + 5-Phospho-alpha-D-ribose 1-diphosphate (R01049, EC 2.7.6.1). Catalysed by ribose-phosphate pyrophosphokinase: CUREI_04070.
- 1-(5'-Phosphoribosyl)-5-amino-4-imidazolecarboxamide <=> 5-Amino-4-imidazolecarboxyamide. 1-(5'-Phosphoribosyl)-5-amino-4-imidazolecarboxamide + Diphosphate <=> 5-Amino-4-imidazolecarboxyamide + 5-Phospho-alpha-D-ribose 1-diphosphate (R04378, EC 2.4.2.7). Catalysed by adenine phosphoribosyltransferase: CUREI_06725.
- AMP => Adenine. AMP + H2O <=> Adenine + D-Ribose 5-phosphate (R00182, EC 3.2.2.4). Catalysed by AMP nucleosidase: CUREI_00280.
- Hypoxanthine => IMP. IMP + Diphosphate <=> Hypoxanthine + 5-Phospho-alpha-D-ribose 1-diphosphate (R01132, EC 2.4.2.8). Catalysed by hypoxanthine phosphoribosyltransferase: CUREI_09810.
- dAMP <=> dADP. ATP + dAMP <=> ADP + dADP (R01547, EC 2.7.4.3). Catalysed by adenylate kinase: CUREI_01730.
- dAMP <=> Deoxyadenosine. dAMP + H2O <=> Deoxyadenosine + Orthophosphate (R02088, EC 3.1.3.5). Catalysed by 5'-nucleotidase: CUREI_06715; 5'-nucleotidase: CUREI_08305.
- AMP <=> Adenine. AMP + Diphosphate <=> Adenine + 5-Phospho-alpha-D-ribose 1-diphosphate (R00190, EC 2.4.2.7). Catalysed by adenine phosphoribosyltransferase: CUREI_06725.
- Inosine => Hypoxanthine. Inosine + H2O <=> Hypoxanthine + D-Ribose (R01770, EC 3.2.2.1, 3.2.2.2). Catalysed by purine nucleosidase: CUREI_04815; inosine/uridine nucleosidase: rihB (CUREI_08345).
- Adenosine => Adenine. Adenosine + H2O <=> Adenine + D-Ribose (R01245, EC 3.2.2.1). Catalysed by purine nucleosidase: CUREI_04815.
- Adenosine <=> Adenine. Adenosine + Orthophosphate <=> Adenine + alpha-D-Ribose 1-phosphate (R01561, EC 2.4.2.1). Catalysed by purine-nucleoside/S-methyl-5'-thioadenosine phosphorylase / adenosine deaminase: CUREI_07885.
- Xanthine => Xanthosine 5'-phosphate. Xanthosine 5'-phosphate + Diphosphate <=> Xanthine + 5-Phospho-alpha-D-ribose 1-diphosphate (R02142, EC 2.4.2.8). Catalysed by hypoxanthine phosphoribosyltransferase: CUREI_09810.
- Xanthosine 5'-phosphate => Xanthosine. Xanthosine 5'-phosphate + H2O <=> Xanthosine + Orthophosphate (R02719, EC 3.1.3.5). Catalysed by 5'-nucleotidase: CUREI_06715; 5'-nucleotidase: CUREI_08305.
- Xanthosine => Xanthine. Xanthosine + H2O <=> Xanthine + D-Ribose (R02143, EC 3.2.2.1). Catalysed by purine nucleosidase: CUREI_04815.
- Urea => HCO3- + Ammonia. Urea + 2 H2O <=> HCO3- + 2 Ammonia (R13420, EC 3.5.1.5). Catalysed by urease subunit alpha: ureC (CUREI_02650); urease subunit beta: CUREI_02645; urease subunit gamma: CUREI_02640.
- ADP => P1,P4-Bis(5'-adenosyl)tetraphosphate. ADP + ATP <=> Orthophosphate + P1,P4-Bis(5'-adenosyl)tetraphosphate (R00126, EC 2.7.7.53). Catalysed by ATP adenylyltransferase: CUREI_06785.
- ATP => 3',5'-Cyclic AMP. ATP <=> 3',5'-Cyclic AMP + Diphosphate (R00089, EC 4.6.1.1). Catalysed by adenylate cyclase: CUREI_00830.
- Guanosine => Guanine. Guanosine + H2O <=> Guanine + D-Ribose (R01677, EC 3.2.2.1). Catalysed by purine nucleosidase: CUREI_04815.
- Guanine => GMP. GMP + Diphosphate <=> Guanine + 5-Phospho-alpha-D-ribose 1-diphosphate (R01229, EC 2.4.2.8). Catalysed by hypoxanthine phosphoribosyltransferase: CUREI_09810.
- dGTP => dGMP. dGTP + H2O <=> dGMP + Diphosphate (R01855, EC 3.6.1.-). Catalysed by XTP/dITP diphosphohydrolase: CUREI_09150.
- dGMP <=> Deoxyguanosine. dGMP + H2O <=> Deoxyguanosine + Orthophosphate (R01968, EC 3.1.3.5). Catalysed by 5'-nucleotidase: CUREI_06715; 5'-nucleotidase: CUREI_08305.
- dGMP <=> dGDP. ATP + dGMP <=> ADP + dGDP (R02090, EC 2.7.4.8). Catalysed by guanylate kinase: CUREI_06550.
- N6-Succino-2-amino-2'-deoxyadenylate => dZMP. N6-Succino-2-amino-2'-deoxyadenylate <=> dZMP + Fumarate (R12851, EC 4.3.2.2). Catalysed by adenylosuccinate lyase: CUREI_09600.
- dZMP => dZDP. dZMP + ATP <=> dZDP + ADP (R12852, EC 2.7.4.8). Catalysed by guanylate kinase: CUREI_06550.
- dZDP => dZTP. dZDP + ATP <=> dZTP + ADP (R12853, EC 2.7.4.6). Catalysed by nucleoside-diphosphate kinase: CUREI_08850.
- dGTP => Deoxyguanosine. dGTP + H2O <=> Deoxyguanosine + Triphosphate (R01856, EC 3.1.5.1). Catalysed by dGTPase: CUREI_08540.
- GTP => Guanosine 3'-diphosphate 5'-triphosphate. ATP + GTP <=> AMP + Guanosine 3'-diphosphate 5'-triphosphate (R00429, EC 2.7.6.5). Catalysed by GTP diphosphokinase / guanosine-3',5'-bis(diphosphate) 3'-diphosphatase: CUREI_06720.
- Guanosine 3'-diphosphate 5'-triphosphate <=> Guanosine 3',5'-bis(diphosphate). Guanosine 3'-diphosphate 5'-triphosphate + H2O <=> Guanosine 3',5'-bis(diphosphate) + Orthophosphate (R03409, EC 3.6.1.11, 3.6.1.40). Catalysed by exopolyphosphatase / guanosine-5'-triphosphate,3'-diphosphate pyrophosphatase: CUREI_01035, CUREI_08440.
- Guanosine 3',5'-bis(diphosphate) <=> GDP. Guanosine 3',5'-bis(diphosphate) + H2O <=> GDP + Diphosphate (R00336, EC 3.1.7.2). Catalysed by GTP diphosphokinase / guanosine-3',5'-bis(diphosphate) 3'-diphosphatase: CUREI_06720.
- GTP => 3',5'-Cyclic GMP. GTP <=> 3',5'-Cyclic GMP + Diphosphate (R00434, EC 4.6.1.1). Catalysed by adenylate cyclase: CUREI_00830.
- IDP <=> ITP. ATP + IDP <=> ADP + ITP (R00722, EC 2.7.4.6). Catalysed by nucleoside-diphosphate kinase: CUREI_08850.
- ITP => IMP. ITP + H2O <=> IMP + Diphosphate (R00720, EC 3.6.1.66). Catalysed by XTP/dITP diphosphohydrolase: CUREI_09150.
- alpha-D-Ribose 1-phosphate <=> D-Ribose 5-phosphate (R01057, EC 5.4.2.2). Catalysed by phosphoglucomutase: CUREI_09275.
- XTP => Xanthosine 5'-phosphate. XTP + H2O <=> Xanthosine 5'-phosphate + Diphosphate (R02720, EC 3.6.1.66). Catalysed by XTP/dITP diphosphohydrolase: CUREI_09150.
- dIDP <=> dITP. ATP + dIDP <=> ADP + dITP (R03530, EC 2.7.4.6). Catalysed by nucleoside-diphosphate kinase: CUREI_08850.
- dITP => 2'-Deoxyinosine 5'-phosphate. dITP + H2O <=> 2'-Deoxyinosine 5'-phosphate + Diphosphate (R03531, EC 3.6.1.66). Catalysed by XTP/dITP diphosphohydrolase: CUREI_09150.
- Sulfate => Adenylyl sulfate. ATP + Sulfate <=> Diphosphate + Adenylyl sulfate (R00529, EC 2.7.7.4). Catalysed by sulfate adenylyltransferase subunit 1: CUREI_10180; sulfate adenylyltransferase subunit 2: CUREI_10185.
- Adenylyl sulfate => P1,P4-Bis(5'-adenosyl)tetraphosphate. Adenylyl sulfate + ATP <=> Sulfate + P1,P4-Bis(5'-adenosyl)tetraphosphate (R01618, EC 2.7.7.53). Catalysed by ATP adenylyltransferase: CUREI_06785.

This pathway is Purine metabolism - Corynebacterium ureicelerivorans.
KEGG pathway cuv00230
Class: Metabolism > Nucleotide metabolism

[Modules complete in this genome]
- Adenine ribonucleotide biosynthesis, IMP => ADP,ATP (M00049)
- Guanine ribonucleotide biosynthesis, IMP => GDP,GTP (M00050)
- Deoxyribonucleotide biosynthesis, ADP/GDP/CDP/UDP => dATP/dGTP/dCTP/dUTP (M00053)
- PRPP biosynthesis, ribose-5P => PRPP (M00005)
